A KEGG organism pathway
Organism: Baekduia alba (Prokaryotes > Bacteria > Actinomycetota > Baekduia)
Projected from a reference pathway through KEGG orthologs, so not all of it need apply to this organism.

## Reactions
* Formaldehyde => Formate. Formaldehyde + NAD+ + H2O <=> Formate + NADH + H+ (R00604, EC 1.2.1.46). Catalysed by glutathione-independent formaldehyde dehydrogenase: fdhA_2 (DSM104299_03143).
* 1,2-Dichloroethane => 2-Chloroethanol. 1,2-Dichloroethane + H2O <=> 2-Chloroethanol + Hydrochloric acid (R05284, EC 3.8.1.5). Catalysed by haloalkane dehalogenase: dhaA_2 (DSM104299_01770), dhaA_4 (DSM104299_04044).
* Chloroacetaldehyde => Chloroacetic acid. Chloroacetaldehyde + NAD+ + H2O <=> Chloroacetic acid + NADH + H+ (R05286, EC 1.2.1.3). Catalysed by aldehyde dehydrogenase (NAD+): aldA (DSM104299_01198), styD_2 (DSM104299_04127).
* Chloroacetic acid => Glycolate. Chloroacetic acid + H2O <=> Glycolate + Hydrochloric acid (R05287, EC 3.8.1.2). Catalysed by 2-haloacid dehalogenase: DSM104299_05414.
* trans-1,3-Dichloropropene => trans-3-Chloro-2-propene-1-ol. trans-1,3-Dichloropropene + H2O <=> trans-3-Chloro-2-propene-1-ol + Hydrochloric acid (R05367, EC 3.8.1.5). Catalysed by haloalkane dehalogenase: dhaA_2, dhaA_4.
* trans-3-Chloro-2-propene-1-ol => trans-3-Chloroallyl aldehyde. trans-3-Chloro-2-propene-1-ol + NAD+ <=> trans-3-Chloroallyl aldehyde + NADH + H+ (R05233, EC 1.1.1.1). Catalysed by S-(hydroxymethyl)glutathione dehydrogenase / alcohol dehydrogenase: flhA_2 (DSM104299_01054); alcohol dehydrogenase, propanol-preferring: adhA_2 (DSM104299_02451).
* trans-3-Chloroallyl aldehyde => trans-3-Chloroacrylic acid. trans-3-Chloroallyl aldehyde + H2O <=> trans-3-Chloroacrylic acid + 2 H+ (R05237, EC 1.2.1.3). Catalysed by aldehyde dehydrogenase (NAD+): aldA, styD_2.
* cis-1,3-Dichloropropene => cis-3-Chloro-2-propene-1-ol. cis-1,3-Dichloropropene + H2O <=> cis-3-Chloro-2-propene-1-ol + Hydrochloric acid (R05368, EC 3.8.1.5). Catalysed by haloalkane dehalogenase: dhaA_2, dhaA_4.
* cis-3-Chloro-2-propene-1-ol => cis-3-Chloroallyl aldehyde. cis-3-Chloro-2-propene-1-ol + NAD+ <=> cis-3-Chloroallyl aldehyde + NADH + H+ (R05234, EC 1.1.1.1). Catalysed by S-(hydroxymethyl)glutathione dehydrogenase / alcohol dehydrogenase: flhA_2; alcohol dehydrogenase, propanol-preferring: adhA_2.
* cis-3-Chloroallyl aldehyde => cis-3-Chloroacrylic acid. cis-3-Chloroallyl aldehyde + H2O <=> cis-3-Chloroacrylic acid + 2 H+ (R05238, EC 1.2.1.3). Catalysed by aldehyde dehydrogenase (NAD+): aldA, styD_2.

Name of this pathway: Chloroalkane and chloroalkene degradation - Baekduia alba
KEGG pathway bala00625
Class: Metabolism > Xenobiotics biodegradation and metabolism
